Organism: Homo sapiens
Category: Metabolite Pathway / Drug Action

Description
Pargyline is a monoamine oxidase B inhibitor (MAOIs). This drug has antihypertensive properties and is, thus, indicated in the treatment of moderate to severe hypertension. Pargyline inhibits the breakdown of monoamine neurotransmitters, leading to an increase in their concentration in the neurons. There are 2 isoforms of this protein: A and B. The first one is found in cells located in the periphery and breakdown serotonin, norepinephrine, epinephrine, dopamine, and tyramine. The second one, the B isoform, breakdowns phenylethylamine, norepinephrine, epinephrine, dopamine, and tyramine. This isoform is found in the extracellular tissues and mainly in the brain. The mechanism of action of the MAOIs is still not determined, it is thought that they act by increasing free serotonin and norepinephrine concentrations and/or altering the concentrations of other amines in the CNS. MAO A inhibition is thought to be more relevant to antidepressant activity than the inhibition caused by MAO B. Selective MAO B inhibitors have no antidepressant effects. Pargyline functions by inhibiting the metabolism of catecholamines and tyramine in the presynaptic neuron. In general, catecholamines cause physiological changes to give the body the ability to respond to a fight-or-flight alarm. The typical effects are increases in heart rate, blood pressure, and blood glucose levels.

Proteins
Amine oxidase [flavin-containing] B (MAOB, P27338); Alpha-2A adrenergic receptor (ADRA2A, P08913); Synaptic vesicular amine transporter (SLC18A2, Q05940); Sodium-dependent noradrenaline transporter (SLC6A2, P23975); Aromatic-L-amino-acid decarboxylase (DDC, P20711); Dopamine beta-hydroxylase (DBH, P09172); Tyrosine 3-monooxygenase (TH, P07101); Aldehyde dehydrogenase, dimeric NADP-preferring (ALDH3A1, P30838); Catechol O-methyltransferase (COMT, P21964)

Compounds and other labels in the diagram
3,4-Dihydroxymandelaldehyde; 3,4-Dihydroxymandelic acid; Activation; Ammonia; Ascorbic acid; Carbon dioxide; Copper; Dehydroascorbic acid; Dihydrobiopterin; Dopamine; FAD; Hydrogen Ion; Hydrogen peroxide; Inhibition; L-Dopa; L-Tyrosine; Magnesium; NAD; NADH; Norepinephrine; Oxygen; Pargyline; Pyridoxal 5'-phosphate; Pyrroloquinoline quinone; S-Adenosylhomocysteine; S-Adenosylmethionine; Tetrahydrobiopterin; Vanillylmandelic acid; Water

Reactions among these elements
1. 3,4-Dihydroxymandelaldehyde + NAD + Water => 3,4-Dihydroxymandelic acid + NADH + Hydrogen Ion; catalysed by Aldehyde dehydrogenase, dimeric NADP-preferring (ALDH3A1)
2. S-Adenosylmethionine + 3,4-Dihydroxymandelic acid <=> S-Adenosylhomocysteine + Vanillylmandelic acid; catalysed by Catechol O-methyltransferase
3. Hydrogen peroxide + Hydrogen Ion + 2 Ascorbic acid => Dehydroascorbic acid + Ascorbic acid + 2 Water
4. L-Tyrosine => L-Dopa; catalysed by Tyrosine 3-monooxygenase (TH)
5. L-Dopa => Dopamine + Carbon dioxide; catalysed by Aromatic-L-amino-acid decarboxylase (DDC)
6. Dopamine + Ascorbic acid + Oxygen => Norepinephrine + Dehydroascorbic acid + Water; catalysed by Dopamine beta-hydroxylase (DBH)

References
PMID 29126136, PMID 1794016, PMID 16034956, PMID 477738, PMID 2590185, PMID 1612608, PMID 1540578, PMID 10490716, PMID 15164053, PMID 3443096, PMID 2887169, PMID 2882428, PMID 2888085, PMID 1737758, PMID 8493892

Pathway: Pargyline Action Pathway (SMP0126708, PW128312)